One subsystem of AGORA2 Shewanella halifaxensis HAW EB4, a genome-scale metabolic model of Shewanella halifaxensis HAW EB4, version 2.01: 4 reactions and 5 genes.

reaction | equation | compartment | EC | gene rule | PMID
Aminobutyraldehyde Dehydrogenase | 4-Aminobutanal + H2O + NAD+ -> 4-Aminobutanoate + 2 H+ + NADH | cytosol | 1.2.1.-, 1.2.1.19, 1.2.1.3 | Shewanella_halifaxensis_HAW_EB4__.RAST.CDS.3670 or Shewanella_halifaxensis_HAW_EB4__.RAST.CDS.355 or Shewanella_halifaxensis_HAW_EB4__.RAST.CDS.4141 or Shewanella_halifaxensis_HAW_EB4__.RAST.CDS.2236 | -
4-Aminobutyraldehyde:nad[c]+ oxidoreductase | 4-Aminobutanal + H2O + NADP+ <-> 4-Aminobutanoate + 2 H+ + NADPH | cytosol | 1.2.1.3 | Shewanella_halifaxensis_HAW_EB4__.RAST.CDS.3670 or Shewanella_halifaxensis_HAW_EB4__.RAST.CDS.4141 or Shewanella_halifaxensis_HAW_EB4__.RAST.CDS.355 or Shewanella_halifaxensis_HAW_EB4__.RAST.CDS.2236 | -
Beta-Aminopropion Aldehyde:NAD+ Oxidoreductase | beta-Aminopropion aldehyde + H2O + NAD+ -> beta-alanine + 2 H+ + NADH | cytosol | - | Shewanella_halifaxensis_HAW_EB4__.RAST.CDS.2236 or Shewanella_halifaxensis_HAW_EB4__.RAST.CDS.4141 or Shewanella_halifaxensis_HAW_EB4__.RAST.CDS.355 or Shewanella_halifaxensis_HAW_EB4__.RAST.CDS.3670 | -
B-alanine-pyruvate aminotransferase | beta-alanine + Pyruvate <-> L-alanine + 3-oxopropanoate | cytosol | 2.6.1.18 | Shewanella_halifaxensis_HAW_EB4__.RAST.CDS.1063 | -

Subsystem: Beta-alanine metabolism